Protein biosynthesis > ribosome biogenesis > small ribosomal subunit (SSU) > SSU proteome > component RPS6
Aquilegia oxysepala, MapMan bin assignment (PLAZA 5.0)

Identifier: 17.1.3.1.7
Parent bin: Protein biosynthesis > ribosome biogenesis > small ribosomal subunit (SSU) > SSU proteome

Genes assigned to this bin (2):
- Aqoxy6G00728
- Aqoxy5G01925
